# Steroid biosynthesis - Nomia melanderi (Alkali bee)
KEGG pathway nmea00100
Organism: Nomia melanderi (Alkali bee) (Eukaryotes > Animals > Insects > Hymenoptera)
Projected from a reference pathway through KEGG orthologs, so not all of it need apply to this organism.
Class: Metabolism > Lipid metabolism

Reactions
* 4,4-Dimethyl-5alpha-cholesta-8,14,24-trien-3beta-ol => 14-Demethyllanosterol. 14-Demethyllanosterol + NADP+ <=> 4,4-Dimethyl-5alpha-cholesta-8,14,24-trien-3beta-ol + NADPH + H+ (R05639, EC 1.3.1.70). Catalysed by Delta14-sterol reductase (lamin-B receptor): LBR (116423900).
* Cholesterol <=> Cholesterol ester. Acyl-CoA + Cholesterol <=> CoA + Cholesterol ester (R01461, EC 2.3.1.26). Catalysed by sterol O-acyltransferase: 116425360.
* Cholesterol ester => Cholesterol. Cholesterol ester + H2O <=> Cholesterol + Fatty acid (R01462, EC 3.1.1.13). Catalysed by lysosomal acid lipase/cholesteryl ester hydrolase: 116429553, 116425207, 116425931, 116429345.
